# Biotin metabolism - Psychromonas sp. CNPT3
KEGG pathway psy00780
Organism: Psychromonas sp. CNPT3 (Prokaryotes > Bacteria > other Gammaproteobacteria > Psychromonas)
Projected from a reference pathway through KEGG orthologs, so not all of it need apply to this organism.
Class: Metabolism > Metabolism of cofactors and vitamins

Biotin (vitamin H or vitamin B7) is the essential cofactor of biotin-dependent carboxylases, such as pyruvate carboxylase and acetyl-CoA carboxylase. Mammals cannot synthesize biotin, while in bacteria, fungi, and plants it is synthesized from pimelate thioester through different pathways. In E. coli and many organisms, pimelate thioester is derived from malonyl-ACP. The pathway starts with the methylation to malonyl-ACP methyl ester, followed by the fatty acid chain elongation cycle to form pimeloyl-ACP methyl ester, which is then demethylated to form pimeloyl-ACP. Pimeloyl-ACP is converted to biotin through the final four steps in the biotin bicyclic ring assembly, which are conserved among biotin-producing organisms. In B. subtilis, biotin is derived from pimeloyl-ACP formed by oxidative cleavage of long-chain acyl-ACPs. Some bacteria synthesize biotin from pimeloyl-CoA derived from pimelate. Biotin is covalently attached to biotin-dependent carboxylase by biotin protein ligase, also known as holocarboxylase synthase in mammals, to form an active holocarboxylase. After degradation of the biotinylated carboxylase into biocytin, it is further degraded by biotinidase to release free biotin, which is recycled in holocarboxylase synthesis. Biotin is catabolized by beta-oxidation of the valeric acid side chain or oxidation of sulfur in the heterocyclic ring.

## Biotin biosynthesis, pimeloyl-ACP/CoA => biotin (module M00123, complete in this genome)
Step 1: Pimeloyl-[acyl-carrier protein] => 8-Amino-7-oxononanoate. Pimeloyl-[acyl-carrier protein] + L-Alanine <=> 8-Amino-7-oxononanoate + Acyl-carrier protein + CO2 (R10124, EC 2.3.1.47). Catalysed by 8-amino-7-oxononanoate synthase: PCNPT3_06035.
Step 2: New starting compound: Pimeloyl-CoA => 8-Amino-7-oxononanoate. Pimeloyl-CoA + L-Alanine <=> 8-Amino-7-oxononanoate + CoA + CO2 (R03210, EC 2.3.1.47). Catalysed by 8-amino-7-oxononanoate synthase: PCNPT3_06035.
Step 3: 8-Amino-7-oxononanoate => 7,8-Diaminononanoate. S-Adenosyl-L-methionine + 8-Amino-7-oxononanoate <=> S-Adenosyl-4-methylthio-2-oxobutanoate + 7,8-Diaminononanoate (R03231, EC 2.6.1.62). Catalysed by adenosylmethionine---8-amino-7-oxononanoate aminotransferase: PCNPT3_06025.
Step 4: 7,8-Diaminononanoate => Dethiobiotin. ATP + 7,8-Diaminononanoate + CO2 <=> ADP + Orthophosphate + Dethiobiotin (R03182, EC 6.3.3.3). Catalysed by dethiobiotin synthetase: PCNPT3_06045.
Step 5: Dethiobiotin => Biotin. Dethiobiotin + Sulfur donor + 2 S-Adenosyl-L-methionine + 2 e- + 2 H+ <=> Biotin + 2 L-Methionine + 2 5'-Deoxyadenosine (R01078, EC 2.8.1.6). Catalysed by biotin synthase: PCNPT3_06030.

## Pimeloyl-ACP biosynthesis, BioC-BioH pathway, malonyl-ACP => pimeloyl-ACP (module M00572, partly present)
Step 1: Malonyl-[acyl-carrier protein] => Malonyl-[acp] methyl ester. S-Adenosyl-L-methionine + Malonyl-[acyl-carrier protein] <=> S-Adenosyl-L-homocysteine + Malonyl-[acp] methyl ester (R09543, EC 2.1.1.197). Catalysed by malonyl-CoA O-methyltransferase: PCNPT3_06040.
Step 2: Malonyl-[acp] methyl ester => 3-Ketoglutaryl-[acp] methyl ester. Malonyl-[acp] methyl ester + Malonyl-[acyl-carrier protein] <=> 3-Ketoglutaryl-[acp] methyl ester + CO2 + Acyl-carrier protein (R10115, EC 2.3.1.179, 2.3.1.41). Catalysed by 3-oxoacyl-[acyl-carrier-protein] synthase I: PCNPT3_05880, PCNPT3_00070; 3-oxoacyl-[acyl-carrier-protein] synthase II: PCNPT3_04090, PCNPT3_00055.
Step 3: 3-Ketoglutaryl-[acp] methyl ester => 3-Hydroxyglutaryl-[acp] methyl ester. 3-Ketoglutaryl-[acp] methyl ester + NADPH + H+ <=> 3-Hydroxyglutaryl-[acp] methyl ester + NADP+ (R10116, EC 1.1.1.100). Catalysed by 3-oxoacyl-[acyl-carrier protein] reductase: PCNPT3_04080, fabG (PCNPT3_00060).
Step 4: 3-Hydroxyglutaryl-[acp] methyl ester => Enoylglutaryl-[acp] methyl ester. 3-Hydroxyglutaryl-[acp] methyl ester <=> Enoylglutaryl-[acp] methyl ester + H2O (R10117, EC 4.2.1.59). Catalysed by 3-hydroxyacyl-[acyl-carrier-protein] dehydratase: PCNPT3_10190.
Step 5: Enoylglutaryl-[acp] methyl ester => Glutaryl-[acp] methyl ester. Reaction R10118. No gene is listed for this step.
Step 6: Glutaryl-[acp] methyl ester => 3-Ketopimeloyl-[acp] methyl ester. Glutaryl-[acp] methyl ester + Malonyl-[acyl-carrier protein] <=> 3-Ketopimeloyl-[acp] methyl ester + CO2 + Acyl-carrier protein (R10119, EC 2.3.1.179, 2.3.1.41). Catalysed by 3-oxoacyl-[acyl-carrier-protein] synthase I: PCNPT3_05880, PCNPT3_00070; 3-oxoacyl-[acyl-carrier-protein] synthase II: PCNPT3_04090, PCNPT3_00055.
Step 7: 3-Ketopimeloyl-[acp] methyl ester => 3-Hydroxypimeloyl-[acp] methyl ester. 3-Ketopimeloyl-[acp] methyl ester + NADPH + H+ <=> 3-Hydroxypimeloyl-[acp] methyl ester + NADP+ (R10120, EC 1.1.1.100). Catalysed by 3-oxoacyl-[acyl-carrier protein] reductase: PCNPT3_04080, fabG.
Step 8: 3-Hydroxypimeloyl-[acp] methyl ester => Enoylpimeloyl-[acp] methyl ester. 3-Hydroxypimeloyl-[acp] methyl ester <=> Enoylpimeloyl-[acp] methyl ester + H2O (R10121, EC 4.2.1.59). Catalysed by 3-hydroxyacyl-[acyl-carrier-protein] dehydratase: PCNPT3_10190.
Step 9: Enoylpimeloyl-[acp] methyl ester => Pimeloyl-[acyl-carrier protein] methyl ester. Reaction R10122. No gene is listed for this step.
Step 10: Pimeloyl-[acyl-carrier protein] methyl ester => Pimeloyl-[acyl-carrier protein]. Pimeloyl-[acyl-carrier protein] methyl ester + H2O <=> Pimeloyl-[acyl-carrier protein] + Methanol (R09725, EC 3.1.1.85). Catalysed by pimeloyl-[acyl-carrier protein] methyl ester esterase: PCNPT3_11420.

## Further reactions
8-Amino-7-(carboxyamino)nonanoate => Dethiobiotin. 8-Amino-7-(carboxyamino)nonanoate + ATP <=> Dethiobiotin + ADP + Orthophosphate (R12934, EC 6.3.3.3). Catalysed by dethiobiotin synthetase: PCNPT3_06045.
Biotin => Biotinyl-5'-AMP. ATP + Biotin <=> Diphosphate + Biotinyl-5'-AMP (R01074, EC 6.3.4.15). Catalysed by BirA family transcriptional regulator, biotin operon repressor / biotin---[acetyl-CoA-carboxylase] ligase: PCNPT3_12390.
Biotinyl-5'-AMP => Holo-[carboxylase]. Biotinyl-5'-AMP + Apo-[carboxylase] <=> AMP + Holo-[carboxylase] (R05145, EC 6.3.4.15). Catalysed by BirA family transcriptional regulator, biotin operon repressor / biotin---[acetyl-CoA-carboxylase] ligase: PCNPT3_12390.

## Modules complete in this genome
Biotin biosynthesis, pimeloyl-ACP/CoA => biotin (M00123)
